Organism: Oricola thermophila MEBiC13590, genome GCF_013358405.1 (Alphaproteobacteria); 33 of 33 orthologous groups of one pathway present.

- RplA, Ribosomal protein L1 (COG0081): HTY61_RS07150 (WP_175276144.1, 233 aa)
- RplB, Ribosomal protein L2 (COG0090): HTY61_RS07080 (WP_175276132.1, 277 aa)
- RplC, Ribosomal protein L3 (COG0087): HTY61_RS07095 (WP_175276135.1, 240 aa)
- RplD, Ribosomal protein L4 (COG0088): HTY61_RS07090 (WP_175276134.1, 206 aa)
- RplE, Ribosomal protein L5 (COG0094): HTY61_RS07035 (WP_175276123.1, 185 aa)
- RplF, Ribosomal protein L6P/L9E (COG0097): HTY61_RS07020 (WP_175276120.1, 177 aa)
- RplI, Ribosomal protein L9 (COG0359): HTY61_RS08190 (WP_175276325.1, 207 aa)
- RplJ, Ribosomal protein L10 (COG0244): HTY61_RS07145 (WP_175276143.1, 172 aa)
- RplK, Ribosomal protein L11 (COG0080): HTY61_RS07155 (WP_175276145.1, 142 aa)
- RplL, Ribosomal protein L7/L12 (COG0222): HTY61_RS07140 (WP_175276142.1, 127 aa)
- RplM, Ribosomal protein L13 (COG0102): HTY61_RS07530 (WP_175276208.1, 154 aa)
- RplN, Ribosomal protein L14 (COG0093): HTY61_RS07045 (WP_175276125.1, 122 aa)
- RplO, Ribosomal protein L15 (COG0200): HTY61_RS07000 (WP_175276116.1, 158 aa)
- RplP, Ribosomal protein L16/L10AE (COG0197): HTY61_RS07060 (WP_175276128.1, 137 aa)
- RplQ, Ribosomal protein L17 (COG0203): HTY61_RS06970 (WP_175276110.1, 144 aa)
- RplR, Ribosomal protein L18 (COG0256): HTY61_RS07015 (WP_175276119.1, 120 aa)
- RplS, Ribosomal protein L19 (COG0335): HTY61_RS16635 (WP_175277854.1, 176 aa)
- RplT, Ribosomal protein L20 (COG0292): HTY61_RS15655 (WP_175277674.1, 133 aa)
- RplU, Ribosomal protein L21 (COG0261): HTY61_RS16855 (WP_175277892.1, 216 aa)
- RplV, Ribosomal protein L22 (COG0091): HTY61_RS07070 (WP_175276130.1, 129 aa)
- RplW, Ribosomal protein L23 (COG0089): HTY61_RS07085 (WP_175276133.1, 97 aa)
- RplX, Ribosomal protein L24 (COG0198): HTY61_RS07040 (WP_175276124.1, 103 aa)
- RplY, Ribosomal protein L25 (general stress protein Ctc) (COG1825): HTY61_RS00820 (WP_175275002.1, 210 aa)
- RpmA, Ribosomal protein L27 (COG0211): HTY61_RS16850 (WP_175277891.1, 89 aa)
- RpmB, Ribosomal protein L28 (COG0227): HTY61_RS17650 (WP_175278031.1, 101 aa)
- RpmC, Ribosomal protein L29 (COG0255): HTY61_RS07055 (WP_175276127.1, 65 aa)
- RpmD, Ribosomal protein L30/L7E (COG1841): HTY61_RS07005 (WP_175276117.1, 66 aa)
- RpmE, Ribosomal protein L31 (COG0254): HTY61_RS19130 (WP_175278304.1, 73 aa)
- RpmF, Ribosomal protein L32 (COG0333): HTY61_RS15995 (WP_175277736.1, 60 aa)
- RpmG, Ribosomal protein L33 (COG0267): HTY61_RS05645 (WP_131568534.1, 55 aa)
- RpmH, Ribosomal protein L34 (COG0230): HTY61_RS13545 (WP_175277301.1, 44 aa)
- RpmI, Ribosomal protein L35 (COG0291): HTY61_RS15660 (WP_175277675.1, 66 aa)
- RpmJ, Ribosomal protein L36 (COG0257): HTY61_RS19060 (WP_175278292.1, 41 aa)

Pathway or system: Ribosome 50S subunit.
